Lipoprotein biosynthesis (diacylglyceryl transfer) in Paraburkholderia sprentiae WSM5005

Class: Protein modification. Proteins placed by automatic annotation (unreviewed entries).

Member: phosphatidylglycerol--prolipoprotein diacylglyceryl transferase (EC 2.5.1.145). Genes: lgt (BJG93_09195, A0A1I9YGV5)
  L-cysteinyl-[prolipoprotein] + a 1,2-diacyl-sn-glycero-3-phospho-(1'-sn-glycerol) = an S-1,2-diacyl-sn-glyceryl-L-cysteinyl-[prolipoprotein] + sn-glycerol 1-phosphate + H(+) [RHEA:56712]
